A KEGG organism pathway
Organism: Yersinia hibernica CFS1934 (Prokaryotes > Bacteria > Enterobacteria > Yersinia)
Projected from a reference pathway through KEGG orthologs, so not all of it need apply to this organism.

[Genes]
- D5F51_07020: DNA polymerase III subunit theta [K02345; EC 2.7.7.7]
- D5F51_16955: DNA polymerase III subunit epsilon [K02342; EC 2.7.7.7]
- D5F51_17130: DNA polymerase III subunit alpha [K02337; EC 2.7.7.7]
- D5F51_13595: DNA polymerase III subunit gamma/tau [K02343; EC 2.7.7.7]
- D5F51_06530: DNA polymerase III subunit delta' [K02341; EC 2.7.7.7]
- D5F51_13010: DNA polymerase III subunit delta [K02340; EC 2.7.7.7]
- D5F51_03155: DNA polymerase III subunit psi [K02344; EC 2.7.7.7]
- D5F51_02740: DNA polymerase III subunit chi [K02339; EC 2.7.7.7]
- D5F51_22080: DNA polymerase III subunit beta [K02338; EC 2.7.7.7]
- dnaB (D5F51_20360): replicative DNA helicase DnaB [K02314; EC 5.6.2.3]
- dnaB (D5F51_18445): replicative DNA helicase [K02314; EC 5.6.2.3]
- D5F51_19505: DNA primase [K02316; EC 2.7.7.101]
- D5F51_20335: single-stranded DNA-binding protein SSB1 [K03111]
- D5F51_18395: single-stranded DNA-binding protein [K03111]
- D5F51_16960: ribonuclease HI [K03469; EC 3.1.26.4]
- D5F51_17135: ribonuclease HII [K03470; EC 3.1.26.4]
- polA (D5F51_00135): DNA polymerase I [K02335; EC 2.7.7.7]
- ligB (D5F51_00260): NAD-dependent DNA ligase LigB [K01972; EC 6.5.1.2]
- ligA (D5F51_15565): NAD-dependent DNA ligase LigA [K01972; EC 6.5.1.2]

This pathway is DNA replication - Yersinia hibernica CFS1934.
KEGG pathway yhi03030
Class: Genetic Information Processing > Replication and repair
